Pathway: beta-Lactam resistance - Paraburkholderia megapolitana
KEGG pathway pmeg01501
Organism: Paraburkholderia megapolitana (Prokaryotes > Bacteria > Betaproteobacteria > Paraburkholderia)
Genes are placed on KEGG's reference pathway by orthology. The organism may not use every step.
Class: Human Diseases > Drug resistance: antimicrobial

Interactions and regulation (reference wiring, genes placed by orthology)
- UDPMurNAc(oyl-L-Ala-D-gamma-Glu-L-Lys-D-Ala-D-Ala) inhibits FNZ07_27370 [ampR].
- FNZ07_27370 [ampR] represses expression of FNZ07_08485 [ampC].
- FNZ07_10535 [ompU] activates beta-Lactam antibiotics.
- beta-Lactam antibiotics inhibits FNZ07_24150 [mrcA]/FNZ07_31610 [mrcA], mrdA, FNZ07_08525 [ftsI]/FNZ07_30910 [ftsI] and the complex of FNZ07_00965 [acrB] group (FNZ07_00965 [acrB], FNZ07_03415 [acrB], FNZ07_09150 [acrB], FNZ07_12685 [acrB], FNZ07_14120 [acrB], FNZ07_16765 [acrB], FNZ07_29885 [acrB]) + FNZ07_00970 [acrA] group (FNZ07_00970 [acrA], FNZ07_03420 [acrA], FNZ07_09155 [acrA], FNZ07_12680 [acrA], FNZ07_14115 [acrA], FNZ07_16770 [acrA], FNZ07_29890 [acrA]) + FNZ07_03105 [tolC] group (FNZ07_03105 [tolC], FNZ07_11065 [tolC], FNZ07_21535 [tolC], FNZ07_23350 [tolC], FNZ07_00975 [oprM], FNZ07_03425 [oprM], FNZ07_11665 [oprM], FNZ07_14110 [oprM], FNZ07_16775 [oprM], FNZ07_17975 [oprM], FNZ07_21335 [oprM], FNZ07_21360 [oprM], FNZ07_23290 [oprM], FNZ07_26910 [oprM], FNZ07_29880 [oprM], FNZ07_33425 [oprM]).
- beta-Lactam antibiotics indirectly activates FNZ07_13980 [ampG] and FNZ07_03010 [oppA] group (FNZ07_03010 [oppA], FNZ07_03015 [oppB], FNZ07_03020 [oppC], FNZ07_03025 [oppD], FNZ07_03030 [oppF]).
- beta-Lactam antibiotics activates FNZ07_21125 [blaR1].
- FNZ07_21125 [blaR1] inhibits FNZ07_21130 [blaI].
- FNZ07_21130 [blaI] represses expression of bla.
- FNZ07_03010 [oppA] group indirectly activates nagZ/FNZ07_24515 [nagZ]/FNZ07_24520 [nagZ].
- nagZ/FNZ07_24515 [nagZ]/FNZ07_24520 [nagZ] indirectly inhibits FNZ07_21130 [blaI].
- FNZ07_13980 [ampG] indirectly activates nagZ/FNZ07_24515 [nagZ]/FNZ07_24520 [nagZ].
- nagZ/FNZ07_24515 [nagZ]/FNZ07_24520 [nagZ] indirectly inhibits FNZ07_27370 [ampR].
- FNZ07_08485 [ampC] inhibits beta-Lactam antibiotics.
- blaOXA inhibits beta-Lactam antibiotics.
- bla inhibits beta-Lactam antibiotics.

Genes
- FNZ07_10535: porin [K08720]
- FNZ07_13980: AmpG family muropeptide MFS transporter [K08218]
- FNZ07_24515: glycoside hydrolase [K01207; EC 3.2.1.52]
- FNZ07_24520: glycoside hydrolase family 3 protein [K01207; EC 3.2.1.52]
- nagZ (FNZ07_27430): beta-N-acetylhexosaminidase [K01207; EC 3.2.1.52]
- FNZ07_27370: LysR family transcriptional regulator [K17850]
- FNZ07_08485: beta-lactamase [K01467; EC 3.5.2.6]
- FNZ07_03010: peptide ABC transporter substrate-binding protein [K15580]
- FNZ07_03015: ABC transporter permease subunit [K15581]
- FNZ07_03020: ABC transporter permease subunit [K15582]
- FNZ07_03025: ATP-binding cassette domain-containing protein [K15583]
- FNZ07_03030: ATP-binding cassette domain-containing protein [K10823]
- FNZ07_21125: DUF3471 domain-containing protein [K02172]
- FNZ07_21130: BlaI/MecI/CopY family transcriptional regulator [K02171]
- bla (FNZ07_21845): class A beta-lactamase [K17836; EC 3.5.2.6]
- FNZ07_00970: efflux RND transporter periplasmic adaptor subunit [K03585]
- FNZ07_03420: efflux RND transporter periplasmic adaptor subunit [K03585]
- FNZ07_09155: efflux RND transporter periplasmic adaptor subunit [K03585]
- FNZ07_12680: efflux RND transporter periplasmic adaptor subunit [K03585]
- FNZ07_14115: efflux RND transporter periplasmic adaptor subunit [K03585]
- FNZ07_16770: efflux RND transporter periplasmic adaptor subunit [K03585]
- FNZ07_29890: efflux RND transporter periplasmic adaptor subunit [K03585]
- FNZ07_00965: efflux RND transporter permease subunit [K18138]
- FNZ07_03415: efflux RND transporter permease subunit [K18138]
- FNZ07_09150: efflux RND transporter permease subunit [K18138]
- FNZ07_12685: efflux RND transporter permease subunit [K18138]
- FNZ07_14120: efflux RND transporter permease subunit [K18138]
- FNZ07_16765: efflux RND transporter permease subunit [K18138]
- FNZ07_29885: efflux RND transporter permease subunit [K18138]
- FNZ07_00975: efflux transporter outer membrane subunit [K18139]
- FNZ07_03425: efflux transporter outer membrane subunit [K18139]
- FNZ07_11665: efflux transporter outer membrane subunit [K18139]
- FNZ07_14110: efflux transporter outer membrane subunit [K18139]
- FNZ07_16775: efflux transporter outer membrane subunit [K18139]
- FNZ07_17975: efflux transporter outer membrane subunit [K18139]
- FNZ07_21335: efflux transporter outer membrane subunit [K18139]
- FNZ07_21360: efflux transporter outer membrane subunit [K18139]
- FNZ07_23290: efflux transporter outer membrane subunit [K18139]
- FNZ07_26910: efflux transporter outer membrane subunit [K18139]
- FNZ07_29880: efflux transporter outer membrane subunit [K18139]
- FNZ07_33425: efflux transporter outer membrane subunit [K18139]
- FNZ07_03105: TolC family protein [K12340]
- FNZ07_11065: TolC family protein [K12340]
- FNZ07_21535: TolC family protein [K12340]
- FNZ07_23350: TolC family protein [K12340]
- FNZ07_24150: penicillin-binding protein 1A [K05366; EC 2.4.99.28, 3.4.16.4]
- FNZ07_31610: penicillin-binding protein 1A [K05366; EC 2.4.99.28, 3.4.16.4]
- mrdA (FNZ07_13930): penicillin-binding protein 2 [K05515; EC 3.4.16.4]
- FNZ07_08525: penicillin-binding protein 2 [K03587; EC 3.4.16.4]
- FNZ07_30910: penicillin-binding protein 2 [K03587; EC 3.4.16.4]
- blaOXA (FNZ07_27375): class D beta-lactamase [K17838; EC 3.5.2.6]

Modules complete in this genome
- beta-Lactam resistance, Bla system (M00627)
